Organism: Bisbaumannia pacifica. Proteins placed by automatic annotation (unreviewed entries).

Member: tRNA (guanine(46)-N(7))-methyltransferase (EC 2.1.1.33). Genes: trmB (HPA02_07140, A0A510X645)
  guanosine(46) in tRNA + S-adenosyl-L-methionine = N(7)-methylguanosine(46) in tRNA + S-adenosyl-L-homocysteine [RHEA:42708]

Pathway: N(7)-methylguanine-tRNA biosynthesis (trna modification) in Bisbaumannia pacifica.
